A KEGG organism pathway
Organism: Periplaneta americana (American cockroach) (Eukaryotes > Animals > Insects > other Insecta)
Genes are placed on KEGG's reference pathway by orthology. The organism may not use every step.

Genes:
138694057: small subunit ribosomal RNA [K01979]
138694058: small subunit ribosomal RNA [K01979]
138694059: small subunit ribosomal RNA [K01979]
138694060: small subunit ribosomal RNA [K01979]
138694061: small subunit ribosomal RNA [K01979]
138694062: small subunit ribosomal RNA [K01979]
138694063: small subunit ribosomal RNA [K01979]
138694064: small subunit ribosomal RNA [K01979]
138694066: small subunit ribosomal RNA [K01979]
138694067: small subunit ribosomal RNA [K01979]
138694068: small subunit ribosomal RNA [K01979]
138694069: small subunit ribosomal RNA [K01979]
138694070: small subunit ribosomal RNA [K01979]
138694071: small subunit ribosomal RNA [K01979]
138694072: small subunit ribosomal RNA [K01979]
138694073: small subunit ribosomal RNA [K01979]
138694143: small subunit ribosomal RNA [K01979]
138694144: small subunit ribosomal RNA [K01979]
138694145: small subunit ribosomal RNA [K01979]
138694146: small subunit ribosomal RNA [K01979]
138694147: small subunit ribosomal RNA [K01979]
138694148: small subunit ribosomal RNA [K01979]
138694212: small subunit ribosomal RNA [K01979]
138694213: small subunit ribosomal RNA [K01979]
138694214: small subunit ribosomal RNA [K01979]
138694215: small subunit ribosomal RNA [K01979]
138694216: small subunit ribosomal RNA [K01979]
138694218: small subunit ribosomal RNA [K01979]
138694219: small subunit ribosomal RNA [K01979]
138694221: small subunit ribosomal RNA [K01979]
138694222: small subunit ribosomal RNA [K01979]
138694223: small subunit ribosomal RNA [K01979]
138708288: small subunit ribosomal RNA [K01979]
138708289: small subunit ribosomal RNA [K01979]
138708290: small subunit ribosomal RNA [K01979]
138708291: small subunit ribosomal RNA [K01979]
138708292: small subunit ribosomal RNA [K01979]
138708293: small subunit ribosomal RNA [K01979]
138708294: small subunit ribosomal RNA [K01979]
138694074: large subunit ribosomal RNA [K01982]
138694075: large subunit ribosomal RNA [K01982]
138694077: large subunit ribosomal RNA [K01982]
138694078: large subunit ribosomal RNA [K01982]
138694079: large subunit ribosomal RNA [K01982]
138694080: large subunit ribosomal RNA [K01982]
138694081: large subunit ribosomal RNA [K01982]
138694082: large subunit ribosomal RNA [K01982]
138694084: large subunit ribosomal RNA [K01982]
138694085: large subunit ribosomal RNA [K01982]
138694086: large subunit ribosomal RNA [K01982]
138694087: large subunit ribosomal RNA [K01982]
138694089: large subunit ribosomal RNA [K01982]
138694090: large subunit ribosomal RNA [K01982]
138694091: large subunit ribosomal RNA [K01982]
138694092: large subunit ribosomal RNA [K01982]
138694149: large subunit ribosomal RNA [K01982]
138694150: large subunit ribosomal RNA [K01982]
138694152: large subunit ribosomal RNA [K01982]
138694154: large subunit ribosomal RNA [K01982]
138694224: large subunit ribosomal RNA [K01982]
138694225: large subunit ribosomal RNA [K01982]
138694226: large subunit ribosomal RNA [K01982]
138694227: large subunit ribosomal RNA [K01982]
138694229: large subunit ribosomal RNA [K01982]
138694230: large subunit ribosomal RNA [K01982]
138694231: large subunit ribosomal RNA [K01982]
138694232: large subunit ribosomal RNA [K01982]
138694233: large subunit ribosomal RNA [K01982]
138708251: large subunit ribosomal RNA [K01982]
138708252: large subunit ribosomal RNA [K01982]
138708253: large subunit ribosomal RNA [K01982]
138708297: large subunit ribosomal RNA [K01982]
138708298: large subunit ribosomal RNA [K01982]
138708299: large subunit ribosomal RNA [K01982]
138708300: large subunit ribosomal RNA [K01982]
138693849: 5S ribosomal RNA [K01981]
138693850: 5S ribosomal RNA [K01981]
138693851: 5S ribosomal RNA [K01981]
138693852: 5S ribosomal RNA [K01981]
138693853: 5S ribosomal RNA [K01981]
138693854: 5S ribosomal RNA [K01981]
138693855: 5S ribosomal RNA [K01981]
138693856: 5S ribosomal RNA [K01981]
138693857: 5S ribosomal RNA [K01981]
138693858: 5S ribosomal RNA [K01981]
138693859: 5S ribosomal RNA [K01981]
138693860: 5S ribosomal RNA [K01981]
138693861: 5S ribosomal RNA [K01981]
138693862: 5S ribosomal RNA [K01981]
138693863: 5S ribosomal RNA [K01981]
138693864: 5S ribosomal RNA [K01981]
138693865: 5S ribosomal RNA [K01981]
138693866: 5S ribosomal RNA [K01981]
138693867: 5S ribosomal RNA [K01981]
138693868: 5S ribosomal RNA [K01981]
138693869: 5S ribosomal RNA [K01981]
138693870: 5S ribosomal RNA [K01981]
138693871: 5S ribosomal RNA [K01981]
138693872: 5S ribosomal RNA [K01981]
138693873: 5S ribosomal RNA [K01981]
138693874: 5S ribosomal RNA [K01981]
138693875: 5S ribosomal RNA [K01981]
138693876: 5S ribosomal RNA [K01981]
138693877: 5S ribosomal RNA [K01981]
138693879: 5S ribosomal RNA [K01981]
138693880: 5S ribosomal RNA [K01981]
138693881: 5S ribosomal RNA [K01981]
138693882: 5S ribosomal RNA [K01981]
138693883: 5S ribosomal RNA [K01981]
138693884: 5S ribosomal RNA [K01981]
138693885: 5S ribosomal RNA [K01981]
138693886: 5S ribosomal RNA [K01981]
138693887: 5S ribosomal RNA [K01981]
138693888: 5S ribosomal RNA [K01981]
138693889: 5S ribosomal RNA [K01981]
138693890: 5S ribosomal RNA [K01981]
138693891: 5S ribosomal RNA [K01981]
138693892: 5S ribosomal RNA [K01981]
138693893: 5S ribosomal RNA [K01981]
138693894: 5S ribosomal RNA [K01981]
138693895: 5S ribosomal RNA [K01981]
138693896: 5S ribosomal RNA [K01981]
138693897: 5S ribosomal RNA [K01981]
138693898: 5S ribosomal RNA [K01981]
138693900: 5S ribosomal RNA [K01981]
138693901: 5S ribosomal RNA [K01981]
138693902: 5S ribosomal RNA [K01981]
138693903: 5S ribosomal RNA [K01981]
138693904: 5S ribosomal RNA [K01981]
138693905: 5S ribosomal RNA [K01981]
138693906: 5S ribosomal RNA [K01981]
138693907: 5S ribosomal RNA [K01981]
138693908: 5S ribosomal RNA [K01981]
138693909: 5S ribosomal RNA [K01981]
138693910: 5S ribosomal RNA [K01981]
138693911: 5S ribosomal RNA [K01981]
138693912: 5S ribosomal RNA [K01981]
138693913: 5S ribosomal RNA [K01981]
138693914: 5S ribosomal RNA [K01981]
138693915: 5S ribosomal RNA [K01981]
138693916: 5S ribosomal RNA [K01981]
138693917: 5S ribosomal RNA [K01981]
138693918: 5S ribosomal RNA [K01981]
138693919: 5S ribosomal RNA [K01981]
138693920: 5S ribosomal RNA [K01981]
138693921: 5S ribosomal RNA [K01981]
138693922: 5S ribosomal RNA [K01981]
138693923: 5S ribosomal RNA [K01981]
138693924: 5S ribosomal RNA [K01981]
138693926: 5S ribosomal RNA [K01981]
138693927: 5S ribosomal RNA [K01981]
138693928: 5S ribosomal RNA [K01981]
138693929: 5S ribosomal RNA [K01981]
138693930: 5S ribosomal RNA [K01981]
138693931: 5S ribosomal RNA [K01981]
138693932: 5S ribosomal RNA [K01981]
138693933: 5S ribosomal RNA [K01981]
138693934: 5S ribosomal RNA [K01981]
138693935: 5S ribosomal RNA [K01981]
138693936: 5S ribosomal RNA [K01981]
138693937: 5S ribosomal RNA [K01981]
138693938: 5S ribosomal RNA [K01981]
138693939: 5S ribosomal RNA [K01981]
138693940: 5S ribosomal RNA [K01981]
138693942: 5S ribosomal RNA [K01981]
138693943: 5S ribosomal RNA [K01981]
138693944: 5S ribosomal RNA [K01981]
138693945: 5S ribosomal RNA [K01981]
138693946: 5S ribosomal RNA [K01981]
138693947: 5S ribosomal RNA [K01981]
138694094: 5S ribosomal RNA [K01981]
138694095: 5S ribosomal RNA [K01981]
138694096: 5S ribosomal RNA [K01981]
138694097: 5S ribosomal RNA [K01981]
138694098: 5S ribosomal RNA [K01981]
138694100: 5S ribosomal RNA [K01981]
138694101: 5S ribosomal RNA [K01981]
138694102: 5S ribosomal RNA [K01981]
138694103: 5S ribosomal RNA [K01981]
138694104: 5S ribosomal RNA [K01981]
138694105: 5S ribosomal RNA [K01981]
138694106: 5S ribosomal RNA [K01981]
138694107: 5S ribosomal RNA [K01981]
138694108: 5S ribosomal RNA [K01981]
138694109: 5S ribosomal RNA [K01981]
138694114: 5S ribosomal RNA [K01981]
138694115: 5S ribosomal RNA [K01981]
138694116: 5S ribosomal RNA [K01981]
138694117: 5S ribosomal RNA [K01981]
138694118: 5S ribosomal RNA [K01981]
138694119: 5S ribosomal RNA [K01981]
138694120: 5S ribosomal RNA [K01981]
138694121: 5S ribosomal RNA [K01981]
138694122: 5S ribosomal RNA [K01981]
138694123: 5S ribosomal RNA [K01981]
138694130: 5S ribosomal RNA [K01981]
138694131: 5S ribosomal RNA [K01981]
138694132: 5S ribosomal RNA [K01981]
138694133: 5S ribosomal RNA [K01981]
138694134: 5S ribosomal RNA [K01981]
138694136: 5S ribosomal RNA [K01981]
138694137: 5S ribosomal RNA [K01981]
138694138: 5S ribosomal RNA [K01981]
138694160: 5S ribosomal RNA [K01981]
138694161: 5S ribosomal RNA [K01981]
138694162: 5S ribosomal RNA [K01981]
138697195: 5S ribosomal RNA [K01981]
138706824: 5S ribosomal RNA [K01981]
138706830: 5S ribosomal RNA [K01981]
138706841: 5S ribosomal RNA [K01981]
138706848: 5S ribosomal RNA [K01981]
138706849: 5S ribosomal RNA [K01981]
138706850: 5S ribosomal RNA [K01981]
138706851: 5S ribosomal RNA [K01981]
138706852: 5S ribosomal RNA [K01981]
138706853: 5S ribosomal RNA [K01981]
138706854: 5S ribosomal RNA [K01981]
138706855: 5S ribosomal RNA [K01981]
138706856: 5S ribosomal RNA [K01981]
138706857: 5S ribosomal RNA [K01981]
138706858: 5S ribosomal RNA [K01981]
138706859: 5S ribosomal RNA [K01981]
138706861: 5S ribosomal RNA [K01981]
138706862: 5S ribosomal RNA [K01981]
138706863: 5S ribosomal RNA [K01981]
138706864: 5S ribosomal RNA [K01981]
138706865: 5S ribosomal RNA [K01981]
138706866: 5S ribosomal RNA [K01981]
138706867: 5S ribosomal RNA [K01981]
138706868: 5S ribosomal RNA [K01981]
138706869: 5S ribosomal RNA [K01981]
138706870: 5S ribosomal RNA [K01981]
138706871: 5S ribosomal RNA [K01981]
138706872: 5S ribosomal RNA [K01981]
138706873: 5S ribosomal RNA [K01981]
138706874: 5S ribosomal RNA [K01981]
138706875: 5S ribosomal RNA [K01981]
138706876: 5S ribosomal RNA [K01981]
138706877: 5S ribosomal RNA [K01981]
138706878: 5S ribosomal RNA [K01981]
138706879: 5S ribosomal RNA [K01981]
138706880: 5S ribosomal RNA [K01981]
138706881: 5S ribosomal RNA [K01981]
138706882: 5S ribosomal RNA [K01981]
138706883: 5S ribosomal RNA [K01981]
138706884: 5S ribosomal RNA [K01981]
138706885: 5S ribosomal RNA [K01981]
138706886: 5S ribosomal RNA [K01981]
138706887: 5S ribosomal RNA [K01981]
138706888: 5S ribosomal RNA [K01981]
138706889: 5S ribosomal RNA [K01981]
138706890: 5S ribosomal RNA [K01981]
138706891: 5S ribosomal RNA [K01981]
138706892: 5S ribosomal RNA [K01981]
138706893: 5S ribosomal RNA [K01981]
138706894: 5S ribosomal RNA [K01981]
138706895: 5S ribosomal RNA [K01981]
138708250: 5S ribosomal RNA [K01981]
138708254: 5S ribosomal RNA [K01981]
138708255: 5S ribosomal RNA [K01981]
138708256: 5S ribosomal RNA [K01981]
138708257: 5S ribosomal RNA [K01981]
138708258: 5S ribosomal RNA [K01981]
138708259: 5S ribosomal RNA [K01981]
138708260: 5S ribosomal RNA [K01981]
138708261: 5S ribosomal RNA [K01981]
138708262: 5S ribosomal RNA [K01981]
138708263: 5S ribosomal RNA [K01981]
138708264: 5S ribosomal RNA [K01981]
138708266: 5S ribosomal RNA [K01981]
138708267: 5S ribosomal RNA [K01981]
138708268: 5S ribosomal RNA [K01981]
138708269: 5S ribosomal RNA [K01981]
138708270: 5S ribosomal RNA [K01981]
138708271: 5S ribosomal RNA [K01981]
138708272: 5S ribosomal RNA [K01981]
138708273: 5S ribosomal RNA [K01981]
138708274: 5S ribosomal RNA [K01981]
138708275: 5S ribosomal RNA [K01981]
138708286: 5S ribosomal RNA [K01981]
138708295: 5S ribosomal RNA [K01981]
138709946: 5S ribosomal RNA [K01981]
138712646: 5S ribosomal RNA [K01981]
138715829: 5S ribosomal RNA [K01981]
138694043: 5.8S ribosomal RNA [K01986]
138694044: 5.8S ribosomal RNA [K01986]
138694045: 5.8S ribosomal RNA [K01986]
138694046: 5.8S ribosomal RNA [K01986]
138694047: 5.8S ribosomal RNA [K01986]
138694048: 5.8S ribosomal RNA [K01986]
138694049: 5.8S ribosomal RNA [K01986]
138694050: 5.8S ribosomal RNA [K01986]
138694051: 5.8S ribosomal RNA [K01986]
138694052: 5.8S ribosomal RNA [K01986]
138694053: 5.8S ribosomal RNA [K01986]
138694054: 5.8S ribosomal RNA [K01986]
138694055: 5.8S ribosomal RNA [K01986]
138694056: 5.8S ribosomal RNA [K01986]
138694065: 5.8S ribosomal RNA [K01986]
138694076: 5.8S ribosomal RNA [K01986]
138694088: 5.8S ribosomal RNA [K01986]
138694141: 5.8S ribosomal RNA [K01986]
138694142: 5.8S ribosomal RNA [K01986]
138694153: 5.8S ribosomal RNA [K01986]
138694157: 5.8S ribosomal RNA [K01986]
138694158: 5.8S ribosomal RNA [K01986]
138694159: 5.8S ribosomal RNA [K01986]
138694206: 5.8S ribosomal RNA [K01986]
138694207: 5.8S ribosomal RNA [K01986]
138694208: 5.8S ribosomal RNA [K01986]
138694209: 5.8S ribosomal RNA [K01986]
138694210: 5.8S ribosomal RNA [K01986]
138694211: 5.8S ribosomal RNA [K01986]
138694217: 5.8S ribosomal RNA [K01986]
138694228: 5.8S ribosomal RNA [K01986]
138694234: 5.8S ribosomal RNA [K01986]
138694235: 5.8S ribosomal RNA [K01986]
138708276: 5.8S ribosomal RNA [K01986]
138708277: 5.8S ribosomal RNA [K01986]
138708278: 5.8S ribosomal RNA [K01986]
138708279: 5.8S ribosomal RNA [K01986]
138708280: 5.8S ribosomal RNA [K01986]
138708281: 5.8S ribosomal RNA [K01986]
138708282: 5.8S ribosomal RNA [K01986]
138708283: 5.8S ribosomal RNA [K01986]
138708284: 5.8S ribosomal RNA [K01986]
sta (138706095): (RefSeq) small ribosomal subunit protein uS2 [K02998]
RpS2 (138701581): (RefSeq) small ribosomal subunit protein uS5 [K02981]
RpS3 (138698469): (RefSeq) small ribosomal subunit protein uS3A [K02985]
RpS3A (138714629): (RefSeq) small ribosomal subunit protein eS1 [K02984]
RpS4 (138704651): (RefSeq) small ribosomal subunit protein eS4 [K02987]
138713055: small ribosomal subunit protein uS7 [K02989]
RpS6 (138712539): (RefSeq) small ribosomal subunit protein eS6 [K02991]
RpS7 (138695963): (RefSeq) small ribosomal subunit protein eS7 [K02993]
RpS8 (138704881): (RefSeq) small ribosomal subunit protein eS8 [K02995]
RpS9 (138702131): (RefSeq) small ribosomal subunit protein uS4 [K02997]
138697694: small ribosomal subunit protein eS10-like [K02947]
RpS11 (138696880): (RefSeq) small ribosomal subunit protein uS17 isoform X1 [K02949]
RpS12 (138695778): (RefSeq) small ribosomal subunit protein eS12 [K02951]
RpS13 (138709617): (RefSeq) small ribosomal subunit protein uS15 [K02953]
138698190: small ribosomal subunit protein uS11A [K02955]
RpS15 (138698143): (RefSeq) small ribosomal subunit protein uS19 [K02958]
138708776: small ribosomal subunit protein uS8A [K02957]
RpS16 (138697664): (RefSeq) small ribosomal subunit protein uS9 [K02960]
RpS17 (138709461): (RefSeq) small ribosomal subunit protein eS17 [K02962]
RpS18 (138703337): (RefSeq) small ribosomal subunit protein uS13 [K02964]
138704637: small ribosomal subunit protein eS19-like [K02966]
RpS20 (138695964): (RefSeq) small ribosomal subunit protein uS10 [K02969]
RpS21 (138696253): (RefSeq) small ribosomal subunit protein eS21 [K02971]
RpS23 (138704961): (RefSeq) small ribosomal subunit protein uS12 [K02973]
RpS24 (138702056): (RefSeq) small ribosomal subunit protein eS24 isoform X1 [K02974]
RpS25 (138692652): (RefSeq) small ribosomal subunit protein eS25 [K02975]
RpS26 (138712251): (RefSeq) small ribosomal subunit protein eS26 [K02976]
RpS27 (138713380): (RefSeq) small ribosomal subunit protein eS27 [K02978]
RpS30 (138695873): (RefSeq) ubiquitin-like FUBI-ribosomal protein eS30 fusion protein [K02983]
138712338: small ribosomal subunit protein RACK1-like [K14753]
138712339: small ribosomal subunit protein RACK1 [K14753]
mRpS2 (138698573): (RefSeq) small ribosomal subunit protein uS2m [K02967]
mRpS5 (138693079): (RefSeq) small ribosomal subunit protein uS5m [K02988]
mRpS6 (138711210): (RefSeq) small ribosomal subunit protein bS6m [K02990]
mRpS7 (138706104): (RefSeq) small ribosomal subunit protein uS7m [K02992]
mRpS9 (138695841): (RefSeq) small ribosomal subunit protein uS9m isoform X1 [K02996]
mRpS10 (138702024): (RefSeq) small ribosomal subunit protein uS10m [K02946]
mRpS11 (138700822): (RefSeq) small ribosomal subunit protein uS11m [K02948]
bonsai (138716269): (RefSeq) small ribosomal subunit protein uS15m [K02956]
mRpS16 (138692608): (RefSeq) small ribosomal subunit protein bS16m [K02959]
mRpS17 (138693472): (RefSeq) small ribosomal subunit protein uS17m [K02961]
mRpS18C (138694469): (RefSeq) small ribosomal subunit protein bS18m isoform X1 [K02963]
mRpS21 (138692265): (RefSeq) small ribosomal subunit protein bS21m [K02970]
mRpS18B (138710524): (RefSeq) small ribosomal subunit protein mS40 [K16174]
mRpS22 (138712479): (RefSeq) small ribosomal subunit protein mS22 [K17401]
mRpS23 (138715098): (RefSeq) small ribosomal subunit protein mS23 [K17402]
mRpS24 (138704738): (RefSeq) small ribosomal subunit protein uS3m isoform X1 [K17403]
138711033: small ribosomal subunit protein mS25-like isoform X1 [K17404]
138711242: small ribosomal subunit protein mS25-like isoform X1 [K17404]
mRpS26 (138691173): (RefSeq) small ribosomal subunit protein mS26 [K17405]
138699582: small ribosomal subunit protein mS27 isoform X1 [K17406]
mRpS28 (138696727): (RefSeq) small ribosomal subunit protein bS1m [K17407]
mRpS29 (138693112): (RefSeq) small ribosomal subunit protein mS29 [K17408]
mRpS30 (138712029): (RefSeq) large ribosomal subunit protein mL65 [K17409]
mRpS31 (138710836): (RefSeq) small ribosomal subunit protein mS31 isoform X1 [K17410]
mRpS34 (138713675): (RefSeq) small ribosomal subunit protein mS34 isoform X1 [K17412]
mRpS35 (138706621): (RefSeq) small ribosomal subunit protein mS35 [K17413]
138700692: alpha-ketoglutarate dehydrogenase component 4 [K17414]
RpL3 (138706702): (RefSeq) large ribosomal subunit protein uL3 [K02925]
RpL4 (138697826): (RefSeq) large ribosomal subunit protein uL4 [K02930]
RpL5 (138705223): (RefSeq) uncharacterized protein RpL5 [K02932]
RpL6 (138701084): (RefSeq) large ribosomal subunit protein eL6 [K02934]
RpL7 (138712222): (RefSeq) large ribosomal subunit protein uL30 [K02937]
RpL7A (138704939): (RefSeq) large ribosomal subunit protein eL8 [K02936]
RpL8 (138696053): (RefSeq) large ribosomal subunit protein uL2 [K02938]
RpL9 (138703114): (RefSeq) large ribosomal subunit protein uL6 [K02940]
RpL10 (138704795): (RefSeq) large ribosomal subunit protein uL16 [K02866]
RpL10Ab (138696793): (RefSeq) large ribosomal subunit protein uL1 [K02865]
RpL11 (138716476): (RefSeq) large ribosomal subunit protein uL5 isoform X1 [K02868]
RpL12 (138699544): (RefSeq) large ribosomal subunit protein uL11 [K02870]
RpL13 (138699456): (RefSeq) large ribosomal subunit protein eL13 [K02873]
RpL13A (138705093): (RefSeq) large ribosomal subunit protein uL13 [K02872]
RpL14 (138694512): (RefSeq) large ribosomal subunit protein eL14 isoform X1 [K02875]
RpL15 (138694933): (RefSeq) large ribosomal subunit protein eL15 [K02877]
RpL17 (138709151): (RefSeq) large ribosomal subunit protein uL22 [K02880]
RpL18 (138713298): (RefSeq) large ribosomal subunit protein eL18 [K02883]
RpL18A (138698645): (RefSeq) large ribosomal subunit protein eL20 [K02882]
RpL19 (138715306): (RefSeq) large ribosomal subunit protein eL19 [K02885]
RpL21 (138696201): (RefSeq) large ribosomal subunit protein eL21 [K02889]
138711867: large ribosomal subunit protein eL22-like isoform X1 [K02891]
RpL23 (138706770): (RefSeq) large ribosomal subunit protein uL14 [K02894]
RpL23A (138692897): (RefSeq) large ribosomal subunit protein uL23 [K02893]
RpL24 (138701765): (RefSeq) large ribosomal subunit protein eL24 [K02896]
RpL24-like (138709450): (RefSeq) probable ribosome biogenesis protein RLP24 [K02896]
RpL26 (138696617): (RefSeq) large ribosomal subunit protein uL24 [K02898]
138712579: large ribosomal subunit protein eL27-like [K02901]
RpL27A (138696194): (RefSeq) large ribosomal subunit protein uL15 [K02900]
RpL28 (138692239): (RefSeq) large ribosomal subunit protein eL28 [K02903]
RpL30 (138699981): (RefSeq) large ribosomal subunit protein eL30 [K02908]
RpL31 (138702830): (RefSeq) large ribosomal subunit protein eL31 [K02910]
RpL32 (138704401): (RefSeq) large ribosomal subunit protein eL32 [K02912]
138716344: large ribosomal subunit protein eL34-like [K02915]
RpL35 (138711185): (RefSeq) large ribosomal subunit protein uL29 [K02918]
RpL35A (138695932): (RefSeq) large ribosomal subunit protein eL33 [K02917]
RpL36 (138693226): (RefSeq) large ribosomal subunit protein eL36 [K02920]
RpL37a (138694766): (RefSeq) large ribosomal subunit protein eL37 [K02922]
RpL37A (138691288): (RefSeq) large ribosomal subunit protein eL43 isoform X1 [K02921]
RpL40 (138694993): (RefSeq) ubiquitin-ribosomal protein eL40 fusion protein [K02927]
RpL36A (138700312): (RefSeq) large ribosomal subunit protein eL42 [K02929]
RpLP0 (138704875): (RefSeq) large ribosomal subunit protein uL10 [K02941]
RpLP1 (138695853): (RefSeq) large ribosomal subunit protein P1 [K02942]
RpLP2 (138701234): (RefSeq) large ribosomal subunit protein P2 [K02943]
mRpL1 (138704722): (RefSeq) large ribosomal subunit protein uL1m [K02863]
138694241: large ribosomal subunit protein uL2-like [K02886]
mRpL2 (138703213): (RefSeq) large ribosomal subunit protein uL2m [K02886]
mRpL3 (138706659): (RefSeq) large ribosomal subunit protein uL3m [K02906]
mRpL4 (138695902): (RefSeq) large ribosomal subunit protein uL4m [K02926]
mRpL9 (138692722): (RefSeq) large ribosomal subunit protein bL9m [K02939]
mRpL10 (138706516): (RefSeq) large ribosomal subunit protein uL10m isoform X1 [K02864]
mRpL11 (138692970): (RefSeq) large ribosomal subunit protein uL11m [K02867]
mRpL12 (138701839): (RefSeq) uncharacterized protein mRpL12 [K02935]
mRpL13 (138700052): (RefSeq) large ribosomal subunit protein uL13m [K02871]
mRpL14 (138697851): (RefSeq) large ribosomal subunit protein uL14m [K02874]
mRpL15 (138696961): (RefSeq) large ribosomal subunit protein uL15m [K02876]
mRpL16 (138701465): (RefSeq) large ribosomal subunit protein uL16m [K02878]
mRpL17 (138696601): (RefSeq) large ribosomal subunit protein bL17m [K02879]
mRpL18 (138713879): (RefSeq) large ribosomal subunit protein uL18m [K02881]
mRpL19 (138709255): (RefSeq) large ribosomal subunit protein bL19m [K02884]
mRpL20 (138711967): (RefSeq) large ribosomal subunit protein bL20m [K02887]
mRpL21 (138694964): (RefSeq) large ribosomal subunit protein bL21m [K02888]
mRpL22 (138706063): (RefSeq) large ribosomal subunit protein uL22m [K02890]
mRpL24 (138696860): (RefSeq) large ribosomal subunit protein uL24m [K02895]
mRpL28 (138697639): (RefSeq) large ribosomal subunit protein bL28m [K02902]
mRpL30 (138709379): (RefSeq) large ribosomal subunit protein uL30m [K02907]
mRpL32 (138699675): (RefSeq) large ribosomal subunit protein bL32m [K02911]
mRpL37 (138693006): (RefSeq) large ribosomal subunit protein mL37 [K17418]
mRpL38 (138704974): (RefSeq) large ribosomal subunit protein mL38 [K17419]
mRpL39 (138703433): (RefSeq) large ribosomal subunit protein mL39 [K17420]
mRpL40 (138699608): (RefSeq) large ribosomal subunit protein mL40 [K17421]
mRpL41 (138697499): (RefSeq) large ribosomal subunit protein mL41 isoform X1 [K17422]
138705139: large ribosomal subunit protein mL43-like [K17424]
mRpL44 (138698087): (RefSeq) large ribosomal subunit protein mL44 isoform X1 [K17425; EC 3.1.26.-]
mRpL45 (138694307): (RefSeq) large ribosomal subunit protein mL45 [K17426]
mRpL46 (138698028): (RefSeq) large ribosomal subunit protein mL46 [K17427]
mRpL47 (138708897): (RefSeq) large ribosomal subunit protein uL29m isoform X1 [K17428]
mRpL48 (138703061): (RefSeq) large ribosomal subunit protein mL48 [K17429]
mRpL49 (138701398): (RefSeq) large ribosomal subunit protein mL49 [K17430]
mRpL50 (138690947): (RefSeq) uncharacterized protein mRpL50 [K17431]
mRpL52 (138706458): (RefSeq) large ribosomal subunit protein mL52 isoform X1 [K17433]
mRpL53 (138715303): (RefSeq) large ribosomal subunit protein mL53 [K17434]
mRpL54 (138692606): (RefSeq) large ribosomal subunit protein mL54 [K17435]

This pathway is Ribosome - Periplaneta americana (American cockroach).
KEGG pathway pame03010
Class: Genetic Information Processing > Translation
